CRISPR-Cas system in Acidisarcina polymorpha SBC82

Genome GCF_003330725.1 (Acidobacteriota); 1 of 46 orthologous groups present.

- Cas4, CRISPR/Cas system-associated exonuclease Cas4, RecB family (COG1468): ACPOL_RS03430 (WP_161557179.1, 175 aa)
Not found in this genome: Cas3 (COG1203), Csm5 (COG1332), Cmr4 (COG1336), Csm3 (COG1337), Cas2 (COG1343), Cas10 (COG1353), Cmr1 (COG1367), Csm2 (COG1421), Csx1 (COG1517), Cas1 (COG1518), Csm4 (COG1567), Cas6 (COG1583), Cmr6 (COG1604), Cas5 (COG1688), Cmr3 (COG1769), Cas7 (COG1857), Cas3 (COG2254), Cmr5 (COG3337), Csa3 (COG3415), Cas9 (COG3513), Cas7 (COG3649), Csm6 (COG4006), Cas4 (COG4343), Cas6a (COG5551), Cas10d (COG5930), Cas12a (COG5931), Cas3f (COG5932), Cas5f (COG5933), Cas6e (COG5934), Cas6f (COG5935), Cas7f (COG5936), Cas8a4 (COG5937), Cas8b1 (COG5938), Cas8b2 (COG5939), Cas8b3 (COG5940), Cas8c (COG5941), Cas8e (COG5942), Cas8f (COG5943), Cas8g1 (COG5944), Csb1gr7 (COG5945), Csb5gr5 (COG5946), Csc1gr5 (COG5947), Csc2gr7 (COG5948), Cse2gr11 (COG5949), Csx10gr5 (COG5950)
